MapMan bin: RNA processing > organelle machinery > RNA modification > C-to-U RNA editing
Species: Lotus japonicus
Database: MapMan bin assignment (MapMan store resource 543)
Identifier: 16.6.2.2
Parent bin: RNA processing > organelle machinery > RNA modification
Child terms with annotated genes: RNA processing > organelle machinery > RNA modification > C-to-U RNA editing > RNA editing factor (MORF) (8); RNA processing > organelle machinery > RNA modification > C-to-U RNA editing > RNA editing factor (ORRM) (5); RNA processing > organelle machinery > RNA modification > C-to-U RNA editing > RNA editing factor (OZ) (4); RNA processing > organelle machinery > RNA modification > C-to-U RNA editing > PPR-type RNA editing factor activities (61); RNA processing > organelle machinery > RNA modification > C-to-U RNA editing > RNA editing co-factor (WTG1) (1)

RNA processing > organelle machinery > RNA modification > C-to-U RNA editing > RNA editing factor (MORF) (8):
lotjagi6g1v0003900, lotjagi2g1v0248400, lotjagi6g1v0343700, lotjagi4g1v0338200, lotjagi6g1v0254500_lc, lotjagi5g1v0187500, lotjagi6g1v0362300, lotjagi3g1v0157000

RNA processing > organelle machinery > RNA modification > C-to-U RNA editing > RNA editing factor (ORRM) (5):
- lotjagi1g1v0007800
- lotjagi1g1v0213200
- lotjagi1g1v0512400
- lotjagi4g1v0254900_lc
- lotjagi6g1v0040400

RNA processing > organelle machinery > RNA modification > C-to-U RNA editing > RNA editing factor (OZ) (4):
- lotjagi1g1v0649800
- lotjagi1g1v0772600
- lotjagi2g1v0070000
- lotjagi2g1v0197500

RNA processing > organelle machinery > RNA modification > C-to-U RNA editing > PPR-type RNA editing factor activities (61):
lotjagi3g1v0232200, lotjagi5g1v0173400, lotjagi1g1v0593100, lotjagi3g1v0104100, lotjagi1g1v0576400, lotjagi4g1v0085700, lotjagi1g1v0522400, lotjagi2g1v0453700, lotjagi4g1v0029200, lotjagi1g1v0535600, lotjagi4g1v0273900, lotjagi2g1v0104000, lotjagi5g1v0352200, lotjagi1g1v0774200, lotjagi3g1v0180400, lotjagi3g1v0354800, lotjagi4g1v0013700, lotjagi1g1v0447800, lotjagi3g1v0360300, lotjagi2g1v0081100, lotjagi6g1v0041700, lotjagi2g1v0303100, lotjagi3g1v0054000, lotjagi1g1v0330400, lotjagi4g1v0027300,
lotjagi3g1v0431400, lotjagi2g1v0455600, lotjagi6g1v0017500, lotjagi5g1v0232100, lotjagi2g1v0021400, lotjagi1g1v0176300, lotjagi3g1v0435400, lotjagi1g1v0208900, lotjagi1g1v0199400, lotjagi4g1v0344400, lotjagi6g1v0245100, lotjagi3g1v0181700, lotjagi3g1v0143100, lotjagi1g1v0004600, lotjagi5g1v0160200, lotjagi3g1v0183400, lotjagi4g1v0417900, lotjagi6g1v0212600, lotjagi2g1v0137300, lotjagi1g1v0119400, lotjagi6g1v0320600, lotjagi2g1v0231500, lotjagi6g1v0360200, lotjagi1g1v0721100, lotjagi1g1v0321000,
lotjagi4g1v0083400, lotjagi3g1v0026200, lotjagi6g1v0299500, lotjagi2g1v0451400, lotjagi5g1v0146900, lotjagi4g1v0289800_lc, lotjagi3g1v0433900, lotjagi1g1v0467800, lotjagi5g1v0306000, lotjagi1g1v0003800_lc, lotjagi1g1v0663400

RNA processing > organelle machinery > RNA modification > C-to-U RNA editing > RNA editing co-factor (WTG1) (1):
- lotjagi1g1v0287900
